One subsystem of EMBL GEMs unicellular cyanobacterium SU2, a genome-scale metabolic model of unicellular cyanobacterium SU2: 10 reactions and 15 genes.
The model file names no subsystems; reactions are grouped by the subsystem or pathway that their identifiers have in BiGG, VMH, KEGG or MetaCyc, so a group may be only a fragment of its pathway.

- Agmatine + H2O → H+ + Ammonium + N-Carbamoylputrescine in the cytosol. Agmatine deaminase (EC 3.5.3.12), encoded by WP_085436689.1.
- 2 H+ + 2 H2O + N-Carbamoylputrescine → Bicarbonate + Ammonium + Putrescine in the cytosol. N-carbamoylputrescine amidohydrolase, encoded by WP_085436690.1.
- Allantoin + H2O → Allantoate + H+ in the cytosol. Allantoinase (EC 3.5.2.5), no gene assigned.
- 2-Oxoglutarate + L-Glutamine + 2 H+ + 2 Reduced ferredoxin → 2 L-Glutamate + 2 Oxidized ferredoxin in the cytosol. L-glutamate ferredoxin oxidoreductase (EC 1.4.7.1), encoded by WP_085433429.1.
- CO2 + 5,10-Methylenetetrahydrofolate + NADH + Ammonium → Glycine + NAD+ + 5,6,7,8-Tetrahydrofolate in the cytosol. GLYCL 2 (EC 2.1.2.10), encoded by WP_085432510.1.
- H+ + Nitrous oxide + NADH → H2O + NAD+ + Nitrogen in the cytosol. Nitrous oxide reductase (nadh) (EC 1.7.99.6), encoded by WP_085436140.1.
- 16 ATP + 16 H2O + 4 Ferredoxin (reduced form 4:2) + Nitrogen → 16 ADP + 6 H+ + H2 + 2 Ammonium + 16 Phosphate + 4 Ferredoxin (oxidized form 4:2) in the cytosol. Nitrogenase, encoded by WP_085434894.1 and WP_085434907.1 and WP_085434909.1 and WP_085434910.1 and WP_085434911.1 and WP_085434912.1 and WP_085434917.1.
- 2 H+ + Nitrate + 2 Reduced ferredoxin → H2O + Nitrite + 2 Oxidized ferredoxin in the cytosol. Ferredoxin-nitrate reductase (EC 1.7.7.2), encoded by WP_085433715.1.
- 8 H+ + Nitrite + 6 Reduced ferredoxin → 2 H2O + Ammonium + 6 Oxidized ferredoxin in the cytosol. Ferredoxin-Nitrite Reductase (EC 1.7.7.1), encoded by WP_085433719.1.
- 2 H+ + H2O + (-)-Ureidoglycolate → CO2 + Glyoxylate + 2 Ammonium in the cytosol. Ureidoglycolate hydrolase (EC 3.5.3.19), encoded by WP_085432712.1.

Genes: WP_085436689.1, WP_085436690.1, WP_085433429.1, WP_085432510.1, WP_085436140.1, WP_085433715.1, WP_085434894.1, WP_085434907.1, WP_085434909.1, WP_085434910.1, WP_085434911.1, WP_085434912.1, WP_085434917.1, WP_085433719.1, WP_085432712.1

Subsystem: Nitrogen metabolism